MapMan bin: RNA biosynthesis > DNA-dependent RNA polymerase (Pol) complexes > Pol I-V shared regulatory components > subunit 8
Species: Helianthus annuus
Database: MapMan bin assignment (PLAZA 5.0)
Identifier: 15.1.6.6
Parent bin: RNA biosynthesis > DNA-dependent RNA polymerase (Pol) complexes > Pol I-V shared regulatory components

Genes assigned to this bin (3):
- HanXRQChr10g0287421
- HanXRQChr01g0031051
- HanXRQChr13g0405101
